Organism: Filimonas lacunae. Proteins placed by automatic annotation (unreviewed entries).

Sub-pathway: GDP-L-fucose from GDP-alpha-D-mannose
Step 2 of 2: GDP-L-fucose synthase (EC 1.1.1.271). Genes: fcl (SAMN05421788_11011, A0A173M9T9)
  GDP-beta-L-fucose + NADP(+) = GDP-4-dehydro-alpha-D-rhamnose + NADPH + H(+) [RHEA:18885]

Pathway: GDP-L-fucose biosynthesis via de novo pathway (nucleotide-sugar biosynthesis) in Filimonas lacunae.
